A KEGG organism pathway
Organism: Acinetobacter colistiniresistens (Prokaryotes > Bacteria > other Gammaproteobacteria > Acinetobacter)
Projected from a reference pathway through KEGG orthologs, so not all of it need apply to this organism.

[Reaction sequence 1 (genes listed for only part of it)]
1. L-Aspartate => Iminoaspartate. L-Aspartate + Oxygen <=> Iminoaspartate + Hydrogen peroxide (R00481, EC 1.4.3.16). Catalysed by L-aspartate oxidase: nadB (NQU59_15790).
2. Iminoaspartate => Quinolinate. Quinolinate + 2 H2O + Orthophosphate <=> Iminoaspartate + Glycerone phosphate (R04292, EC 2.5.1.72). Catalysed by quinolinate synthase: nadA (NQU59_18380).
3. Quinolinate => Nicotinate D-ribonucleotide. Nicotinate D-ribonucleotide + Diphosphate + CO2 <=> Quinolinate + 5-Phospho-alpha-D-ribose 1-diphosphate (R03348, EC 2.4.2.19). Catalysed by nicotinate-nucleotide pyrophosphorylase (carboxylating): nadC (NQU59_03095).
4. Nicotinate D-ribonucleotide <=> Deamino-NAD+. Reaction R03005. No gene is listed for this step.
5. Deamino-NAD+ => NAD+. ATP + Deamino-NAD+ + L-Glutamine + H2O <=> AMP + Diphosphate + NAD+ + L-Glutamate (R00257, EC 6.3.5.1). Catalysed by NAD+ synthase (glutamine-hydrolysing): NQU59_17585.

[Further reactions]
  Succinate semialdehyde => Succinate. Succinate semialdehyde + NAD+ + H2O <=> Succinate + NADH + H+ (R00713, EC 1.2.1.16). Catalysed by succinate-semialdehyde dehydrogenase / glutarate-semialdehyde dehydrogenase: NQU59_15125, NQU59_16705.
  Succinate semialdehyde => Succinate. Succinate semialdehyde + NADP+ + H2O <=> Succinate + NADPH + H+ (R00714, EC 1.2.1.16, 1.2.1.79). Catalysed by succinate-semialdehyde dehydrogenase / glutarate-semialdehyde dehydrogenase: NQU59_15125, NQU59_16705.
  Nicotinate D-ribonucleotide <=> Nicotinate. Nicotinate D-ribonucleotide + Diphosphate + ADP + Orthophosphate <=> Nicotinate + 5-Phospho-alpha-D-ribose 1-diphosphate + ATP + H2O + H+ (R01724, EC 6.3.4.21). Catalysed by nicotinate phosphoribosyltransferase: pncB (NQU59_03850).
  Nicotinate D-ribonucleotide => Nicotinate D-ribonucleoside. Nicotinate D-ribonucleotide + H2O <=> Nicotinate D-ribonucleoside + Orthophosphate (R03346, EC 3.1.3.5). Catalysed by 5'-nucleotidase: NQU59_06625; 5'/3'-nucleotidase: surE (NQU59_10020).
  Deamino-NAD+ => Nicotinate D-ribonucleotide. Deamino-NAD+ + H2O <=> AMP + Nicotinate D-ribonucleotide (R03004, EC 3.6.1.22, 3.6.1.9). Catalysed by NAD+ diphosphatase: nudC (NQU59_08865); nucleoside triphosphate diphosphatase: mazG (NQU59_00275).
  Nicotinamide => Nicotinate. Nicotinamide + H2O <=> Nicotinate + Ammonia (R01268, EC 3.5.1.19). Catalysed by nicotinamidase/pyrazinamidase: pncA (NQU59_03765).
  NAD+ => Nicotinamide D-ribonucleotide. NAD+ + H2O <=> AMP + Nicotinamide D-ribonucleotide (R00103, EC 3.6.1.22, 3.6.1.9). Catalysed by NAD+ diphosphatase: nudC; nucleoside triphosphate diphosphatase: mazG.
  NAD+ => NADP+. ATP + NAD+ <=> ADP + NADP+ (R00104, EC 2.7.1.23). Catalysed by NAD+ kinase: NQU59_14090.
  NAD+ <=> NADP+. NADPH + NAD+ <=> NADP+ + NADH (R00112, EC 1.6.1.1). Catalysed by NAD(P) transhydrogenase: sthA (NQU59_14510).
  NAD+ <=> NADP+. NADPH + NAD+ + H+ <=> NADP+ + NADH + H+ (R13176, EC 7.1.1.1). Catalysed by proton-translocating NAD(P)+ transhydrogenase subunit alpha: NQU59_00350, NQU59_00355; proton-translocating NAD(P)+ transhydrogenase subunit beta: NQU59_00345.
  Nicotinamide D-ribonucleotide => Nicotinamide-beta-riboside. Nicotinamide D-ribonucleotide + H2O <=> Nicotinamide-beta-riboside + Orthophosphate (R02323, EC 3.1.3.5). Catalysed by 5'-nucleotidase: NQU59_06625; 5'/3'-nucleotidase: surE.

This pathway is Nicotinate and nicotinamide metabolism - Acinetobacter colistiniresistens.
KEGG pathway acoi00760
Class: Metabolism > Metabolism of cofactors and vitamins
